MapMan bin: RNA processing > ribonuclease activities
Species: Pisum sativum
Database: MapMan bin assignment (PLAZA 5.0)
Identifier: 16.6
Parent bin: RNA processing
Child terms with annotated genes: RNA processing > ribonuclease activities > endoribonuclease (RNase Z) (5); RNA processing > ribonuclease activities > protein-only ribonuclease (RNase P) (3); RNA processing > ribonuclease activities > RNA-dependent RNase P complex (14)

RNA processing > ribonuclease activities > endoribonuclease (RNase Z) (5):
Psat1g100680, Psat2g027160, Psat2g178960, Psat5g297200, Psat6g095480

RNA processing > ribonuclease activities > protein-only ribonuclease (RNase P) (3):
- Psat1g005400
- Psat7g015320
- Psat7g150360

RNA processing > ribonuclease activities > RNA-dependent RNase P complex (14):
- Psat4g209760
- Psat0s5346g0040
- Psat7g254600
- Psat0s769g0080
- Psat7g259120
- Psat3g143840
- Psat4g011240
- Psat2g060440
- Psat7g015240
- Psat1g061240
- Psat2g148960
- Psat5g282040
- Psat5g064240
- Psat5g064200
